Organism: Ceratophyllum demersum
Source: MapMan bin assignment (PLAZA 5.0)

Genes assigned to this bin (2):
- CDE08G1127
- CDE06G0630

MapMan bin: Photosynthesis > calvin cycle > ribulose-1,5-bisphosphat carboxylase/oxygenase (RuBisCo) activity > RuBisCo regulation > carboxy-D-arabinitol-1-phosphatase (CA1PP)
Identifier: 1.2.1.3.4
Parent bin: Photosynthesis > calvin cycle > ribulose-1,5-bisphosphat carboxylase/oxygenase (RuBisCo) activity > RuBisCo regulation
